One subsystem of EMBL GEMs Chromohalobacter salexigens DSM 3043, a genome-scale metabolic model of Chromohalobacter salexigens DSM 3043: 18 reactions and 16 genes.
The model file names no subsystems; reactions are grouped by the subsystem or pathway that their identifiers have in BiGG, VMH, KEGG or MetaCyc, so a group may be only a fragment of its pathway.

1. 3-hydroxyisobutyryl-CoA hydrolase, EC 3.1.2.4
   H2O + (S)-3-Hydroxyisobutyryl-CoA => CoA + H+ + 3-Hydroxy-2-methylpropanoate  (cytosol)

2. 3-hydroxyisobutyrate dehydrogenase, EC 1.1.1.35
   NAD+ + 3-Hydroxy-2-methylpropanoate => H+ + NADH + (S)-Methylmalonate semialdehyde  (cytosol)
   Genes: WP_011507005.1

3. Acetolactate synthase, EC 2.2.1.6
   H+ + 2 Pyruvate => (S)-2-Acetolactate + CO2  (cytosol)
   Genes: ilvN and CSAL_RS02560

4. Ketol-acid reductoisomerase (2,3-dihydroxy-3-methylbutanoate), EC 1.1.1.86
   (R)-2,3-Dihydroxy-3-methylbutanoate + NADP+ <=> (S)-2-Acetolactate + H+ + NADPH  (cytosol)
   Genes: ilvC

5. Acyl CoA dehydrogenase  isobutyryl CoA, EC 1.3.99.2
   O2 + 2 Isobutyryl-CoA => 2 H2O + 2 2-Methylprop-2-enoyl-CoA  (cytosol)

6. Dihydroxy-acid dehydratase (2,3-dihydroxy-3-methylbutanoate), EC 4.2.1.9
   (R)-2,3-Dihydroxy-3-methylbutanoate => 3-Methyl-2-oxobutanoate + H2O  (cytosol)
   Genes: CSAL_RS05815 or CSAL_RS06710 or ilvD or WP_083831079.1

7. 2-isopropylmalate synthase, EC 2.3.3.13
   3-Methyl-2-oxobutanoate + Acetyl-CoA + H2O => 3-Carboxy-3-hydroxy-4-methylpentanoate + CoA + H+  (cytosol)
   Genes: CSAL_RS12745 or leuA

8. 2-isopropylmalate hydratase, EC 4.2.1.33
   2-Isopropylmaleate + H2O <=> 3-Carboxy-3-hydroxy-4-methylpentanoate  (cytosol)
   Genes: leuD and leuC

9. Valine transaminase, EC 2.6.1.6
   2-Oxoglutarate + L-Valine <=> 3-Methyl-2-oxobutanoate + L-Glutamate  (cytosol)
   Genes: WP_035413349.1

10. Isoleucine transaminase, EC 2.6.1.42
   2-Oxoglutarate + L-Isoleucine <=> (S)-3-Methyl-2-oxopentanoate + L-Glutamate  (cytosol)
   Genes: WP_035413349.1

11. Leucine transaminase, EC 2.6.1.67
   2-Oxoglutarate + L-Leucine <=> 4-Methyl-2-oxopentanoate + L-Glutamate  (cytosol)
   Genes: WP_035413349.1

12. 3-isopropylmalate dehydrogenase, EC 1.1.1.85
   3-Carboxy-2-hydroxy-4-methylpentanoate + NAD+ => 3-Carboxy-4-methyl-2-oxopentanoate + H+ + NADH  (cytosol)
   Genes: leuB

13. 2-Oxo-4-methyl-3-carboxypentanoate decarboxylation, EC 1.1.1.85
   3-Carboxy-4-methyl-2-oxopentanoate + H+ => 4-Methyl-2-oxopentanoate + CO2  (cytosol)
   Genes: none (spontaneous)

14. 3-isopropylmalate dehydratase, EC 4.2.1.33
   3-Carboxy-2-hydroxy-4-methylpentanoate <=> 2-Isopropylmaleate + H2O  (cytosol)
   Genes: leuD and leuC

15. L-threonine deaminase, EC 4.3.1.19
   L-Threonine => 2-Oxobutanoate + Ammonium  (cytosol)
   Genes: WP_011505331.1 or WP_011505628.1

16. 2-aceto-2-hydroxybutanoate synthase, EC 2.2.1.6
   2-Oxobutanoate + H+ + Pyruvate => (S)-2-Aceto-2-hydroxybutanoate + CO2  (cytosol)
   Genes: ilvN and CSAL_RS02560

17. Ketol-acid reductoisomerase (2-Acetolactate), EC 1.1.1.86
   (S)-2-Aceto-2-hydroxybutanoate + H+ + NADPH <=> (R)-2,3-Dihydroxy-3-methylpentanoate + NADP+  (cytosol)
   Genes: ilvC

18. Dihydroxy-acid dehydratase (2,3-dihydroxy-3-methylpentanoate), EC 4.2.1.9
   (R)-2,3-Dihydroxy-3-methylpentanoate => (S)-3-Methyl-2-oxopentanoate + H2O  (cytosol)
   Genes: CSAL_RS05815 or CSAL_RS06710 or ilvD or WP_083831079.1

Subsystem: Valine, leucine, and isoleucine metabolism